# Phytohormone action > ethylene > perception and signal transduction > signal transducer EIN2 kinase (CTR1)

Organism: Oryza brachyantha
Source: MapMan bin assignment (PLAZA 5.0)

Genes assigned to this bin (2):
- LOC102716348 (serine/threonine-protein kinase CTR1-like)
- OB02G26610

Identifier: 11.5.2.5
Parent bin: Phytohormone action > ethylene > perception and signal transduction
